# Glycerophospholipid metabolism - Cydia strobilella (spruce-seed moth)
KEGG pathway cstb00564
Organism: Cydia strobilella (spruce-seed moth) (Eukaryotes > Animals > Insects > Lepidoptera)
Genes are placed on KEGG's reference pathway by orthology. The organism may not use every step.
Class: Metabolism > Lipid metabolism

Phosphatidylcholine (PC) biosynthesis, choline => PC (module M00090, complete in this genome)
1) Choline => Choline phosphate. ATP + Choline <=> ADP + Choline phosphate (R01021, EC 2.7.1.32). Catalysed by choline/ethanolamine kinase: 134753548.
2) Choline phosphate => CDP-choline. CTP + Choline phosphate <=> Diphosphate + CDP-choline (R01890, EC 2.7.7.15). Catalysed by choline-phosphate cytidylyltransferase: 134754883, 134754886.
3) CDP-choline => Phosphatidylcholine. CDP-choline + 1,2-Diacyl-sn-glycerol <=> CMP + Phosphatidylcholine (R01321, EC 2.7.8.2). Catalysed by choline/ethanolamine phosphotransferase: bbc (134741526).

Phosphatidylethanolamine (PE) biosynthesis, ethanolamine => PE (module M00092, complete in this genome)
1) Ethanolamine => Ethanolamine phosphate. ATP + Ethanolamine <=> ADP + Ethanolamine phosphate (R01468, EC 2.7.1.82). Catalysed by ethanolamine kinase: eas (134741470); choline/ethanolamine kinase: 134753548.
2) Ethanolamine phosphate => CDP-ethanolamine. CTP + Ethanolamine phosphate <=> Diphosphate + CDP-ethanolamine (R02038, EC 2.7.7.14). Catalysed by ethanolamine-phosphate cytidylyltransferase: Pect (134745524).
3) CDP-ethanolamine => Phosphatidylethanolamine. CDP-ethanolamine + 1,2-Diacyl-sn-glycerol <=> CMP + Phosphatidylethanolamine (R02057, EC 2.7.8.1). Catalysed by ethanolaminephosphotransferase: 134747718, 134750856, 134751157; choline/ethanolamine phosphotransferase: bbc.

Phosphatidylethanolamine (PE) biosynthesis, PA => PS => PE (module M00093, partly present)
1) Phosphatidate => CDP-diacylglycerol. CTP + Phosphatidate <=> Diphosphate + CDP-diacylglycerol (R01799, EC 2.7.7.41). Catalysed by phosphatidate cytidylyltransferase: Cds (134743158).
2) CDP-diacylglycerol => Phosphatidylserine. Reaction R01800. No gene is listed for this step.
3) Phosphatidylserine => Phosphatidylethanolamine. Phosphatidylserine <=> Phosphatidylethanolamine + CO2 (R02055, EC 4.1.1.65). Catalysed by phosphatidylserine decarboxylase: Pisd (134753113).

Further reactions
- Choline => Acetylcholine. Acetyl-CoA + Choline <=> CoA + Acetylcholine (R01023, EC 2.3.1.6). Catalysed by choline O-acetyltransferase: ChAT (134755346).
- Acetylcholine => Choline. Acetylcholine + H2O <=> Choline + Acetate (R01026, EC 3.1.1.7). Catalysed by acetylcholinesterase: ace2 (134743536), 134744596, 134744597, ace1 (134754238), 134755903.
- Phosphatidylcholine => Phosphatidate. Phosphatidylcholine + H2O <=> Phosphatidate + Choline (R01310, EC 3.1.4.4). Catalysed by phospholipase D1/2: Pld (134741390); phospholipase D3/4: 134744579.
- Phosphatidate => 1,2-Diacyl-sn-glycerol. Phosphatidate + H2O <=> 1,2-Diacyl-sn-glycerol + Orthophosphate (R02239, EC 3.1.3.4). Catalysed by phospholipid phosphatase: 134749271, 134749334, 134749391, 134749431, 134749434, 134749601, 134749602; phosphatidate phosphatase LPIN: Lpin (134755949); diacylglycerol diphosphate phosphatase / phosphatidate phosphatase: 134752268.
- 1,2-Diacyl-sn-glycerol => Phosphatidate. ATP + 1,2-Diacyl-sn-glycerol <=> ADP + Phosphatidate (R02240, EC 2.7.1.107). Catalysed by diacylglycerol kinase (ATP): rdgA (134741613), Dgkepsilon (134744153), Dgk (134752804), 134754152, 134755335.
- Phosphatidylcholine => 1-Acyl-sn-glycero-3-phosphocholine. Phosphatidylcholine + H2O <=> 1-Acyl-sn-glycero-3-phosphocholine + Fatty acid (R01315, EC 3.1.1.4). Catalysed by secretory phospholipase A2: GXIVsPLA2 (134746611), 134746837, 134750413, 134752300, 134755371; phospholipase B1, membrane-associated: 134743478; calcium-independent phospholipase A2: 134745656, iPLA2-VIA (134745657).
- 1-Acyl-sn-glycero-3-phosphocholine => Phosphatidylcholine. Acyl-CoA + 1-Acyl-sn-glycero-3-phosphocholine <=> CoA + Phosphatidylcholine (R01318, EC 2.3.1.23). Catalysed by lysophosphatidylcholine acyltransferase / lyso-PAF acetyltransferase: LPCAT (134745623); lysophospholipid acyltransferase 5: nes (134755044).
- 1-Acyl-sn-glycero-3-phosphocholine => sn-Glycero-3-phosphocholine. 1-Acyl-sn-glycero-3-phosphocholine + H2O <=> sn-Glycero-3-phosphocholine + Fatty acid (R02746, EC 3.1.1.5). Catalysed by lysophospholipase III: 134740854; phospholipase B1, membrane-associated: 134743478; lysophospholipid hydrolase: sws (134755149).
- sn-Glycero-3-phosphocholine => sn-Glycerol 3-phosphate + Choline. sn-Glycero-3-phosphocholine + H2O <=> Choline + sn-Glycerol 3-phosphate (R01030, EC 3.1.4.2). Catalysed by glycerophosphocholine phosphodiesterase GPCPD1: 134740566.
- sn-Glycerol 3-phosphate <=> Glycerone phosphate. sn-Glycerol 3-phosphate + NAD+ <=> Glycerone phosphate + NADH + H+ (R00842, EC 1.1.1.8). Catalysed by glycerol-3-phosphate dehydrogenase (NAD+): Gpdh1 (134743766).
- Glycerone phosphate => Acylglycerone phosphate. Acyl-CoA + Glycerone phosphate <=> CoA + Acylglycerone phosphate (R01013, EC 2.3.1.42). Catalysed by glyceronephosphate O-acyltransferase: Dhap-at (134748606).
- 1-Acyl-sn-glycerol 3-phosphate => Phosphatidate. Phosphatidate + CoA <=> 1-Acyl-sn-glycerol 3-phosphate + Acyl-CoA (R02241, EC 2.3.1.51). Catalysed by lysophosphatidate acyltransferase: 134753969, 134753971, Agpat1 (134754781); lysocardiolipin and lysophospholipid acyltransferase: 134744627; lysophospholipid acyltransferase 1/2: oys (134744150); lysophosphatidic acid acyltransferase / lysophosphatidylinositol acyltransferase: 134743103.
- sn-Glycerol 3-phosphate <=> Glycerone phosphate. sn-Glycerol 3-phosphate + FAD <=> Glycerone phosphate + FADH2 (R00848, EC 1.1.5.3). Catalysed by glycerol-3-phosphate dehydrogenase: Gpo1 (134740784).
- sn-Glycerol 3-phosphate => 1-Acyl-sn-glycerol 3-phosphate. sn-Glycerol 3-phosphate + Acyl-CoA <=> 1-Acyl-sn-glycerol 3-phosphate + CoA (R00851, EC 2.3.1.15). Catalysed by glycerol-3-phosphate O-acyltransferase 1/2: mino (134750481); glycerol-3-phosphate O-acyltransferase 3/4: Gpat4 (134751998).
- Phosphatidylcholine => Phosphatidylserine. Phosphatidylcholine + L-Serine <=> Phosphatidylserine + Choline (R07377). Catalysed by phosphatidylserine synthase 1: l(3)77CDf (134740597).
- 2-Acyl-sn-glycero-3-phosphocholine => sn-Glycero-3-phosphocholine. 2-Acyl-sn-glycero-3-phosphocholine + H2O <=> sn-Glycero-3-phosphocholine + Fatty acid (R02747, EC 3.1.1.5). Catalysed by lysophospholipase II: Apt1 (134745504); phospholipase B1, membrane-associated: 134743478; lysophospholipid hydrolase: sws.
- Phosphatidylethanolamine => Phosphatidate. Phosphatidylethanolamine + H2O <=> Ethanolamine + Phosphatidate (R02051, EC 3.1.4.4). Catalysed by phospholipase D1/2: Pld; phospholipase D3/4: 134744579.
- Phosphatidylethanolamine => Ethanolamine phosphate + 1,2-Diacyl-sn-glycerol. Phosphatidylethanolamine + H2O <=> 1,2-Diacyl-sn-glycerol + Ethanolamine phosphate (R02052, EC 3.1.4.62). Catalysed by sphingomyelin synthase / ceramide phosphoethanolamine synthase / phosphatidylethanolamine phospholipase C: 134741525; ceramide phosphoethanolamine synthase / phosphatidylethanolamine phospholipase C: SMSr (134743227).
- Ethanolamine phosphate => Acetaldehyde. Ethanolamine phosphate + H2O <=> Acetaldehyde + Ammonia + Orthophosphate (R00748, EC 4.2.3.2). Catalysed by ethanolamine-phosphate phospho-lyase: 134743753.
- Phosphatidylethanolamine => 1-Acyl-sn-glycero-3-phosphoethanolamine. Phosphatidylethanolamine + H2O <=> 1-Acyl-sn-glycero-3-phosphoethanolamine + Fatty acid (R02053, EC 3.1.1.4). Catalysed by secretory phospholipase A2: GXIVsPLA2, 134746837, 134750413, 134752300, 134755371; phospholipase B1, membrane-associated: 134743478; calcium-independent phospholipase A2: 134745656, iPLA2-VIA.
- 1-Acyl-sn-glycero-3-phosphoethanolamine => sn-Glycero-3-phosphoethanolamine. 1-Acyl-sn-glycero-3-phosphoethanolamine + H2O <=> Fatty acid + sn-Glycero-3-phosphoethanolamine (R03416, EC 3.1.1.5). Catalysed by phospholipase B1, membrane-associated: 134743478; lysophospholipid hydrolase: sws.
- sn-Glycero-3-phosphoethanolamine => Ethanolamine + sn-Glycerol 3-phosphate. sn-Glycero-3-phosphoethanolamine + H2O <=> Ethanolamine + sn-Glycerol 3-phosphate (R01470, EC 3.1.4.2). Catalysed by glycerophosphocholine phosphodiesterase GPCPD1: 134740566.
- 1-Acyl-sn-glycero-3-phosphoethanolamine => Phosphatidylethanolamine. Phosphatidylethanolamine + CoA <=> 1-Acyl-sn-glycero-3-phosphoethanolamine + Acyl-CoA (R04480, EC 2.3.1.23). Catalysed by lysophospholipid acyltransferase 5: nes; lysophospholipid acyltransferase 1/2: oys.
- 2-Acyl-sn-glycero-3-phosphoethanolamine => sn-Glycero-3-phosphoethanolamine. 2-Acyl-sn-glycero-3-phosphoethanolamine + H2O <=> Fatty acid + sn-Glycero-3-phosphoethanolamine (R03417, EC 3.1.1.5). Catalysed by lysophospholipase II: Apt1; phospholipase B1, membrane-associated: 134743478; lysophospholipid hydrolase: sws.
- CDP-diacylglycerol => Phosphatidylglycerophosphate. CDP-diacylglycerol + sn-Glycerol 3-phosphate <=> CMP + Phosphatidylglycerophosphate (R01801, EC 2.7.8.5). Catalysed by CDP-diacylglycerol---glycerol-3-phosphate 3-phosphatidyltransferase: PGS1 (134744315).
- CDP-diacylglycerol + Phosphatidylglycerol => Cardiolipin. Phosphatidylglycerol + CDP-diacylglycerol <=> Cardiolipin + CMP (R02030, EC 2.7.8.41). Catalysed by cardiolipin synthase (CMP-forming): CLS (134748143).
- Monolysocardiolipin => Cardiolipin. Acyl-CoA + Monolysocardiolipin <=> CoA + Cardiolipin (R09037, EC 2.3.1.-). Catalysed by monolysocardiolipin acyltransferase: Taz (134749773); lysocardiolipin and lysophospholipid acyltransferase: 134744627.
- CDP-diacylglycerol => 1-Phosphatidyl-D-myo-inositol. CDP-diacylglycerol + myo-Inositol <=> CMP + 1-Phosphatidyl-D-myo-inositol (R01802, EC 2.7.8.11). Catalysed by CDP-diacylglycerol--inositol 3-phosphatidyltransferase: Pis (134749847).
- 1-Acylglycerophosphoinositol => 1-Phosphatidyl-D-myo-inositol. Acyl-CoA + 1-Acylglycerophosphoinositol <=> CoA + 1-Phosphatidyl-D-myo-inositol (R09034, EC 2.3.1.-). Catalysed by lysocardiolipin and lysophospholipid acyltransferase: 134744627; lysophospholipid acyltransferase 7: frj (134744235); lysophosphatidic acid acyltransferase / lysophosphatidylinositol acyltransferase: 134743103.
- 1-Acyl-sn-glycero-3-phosphoserine => Phosphatidylserine. Acyl-CoA + 1-Acyl-sn-glycero-3-phosphoserine <=> CoA + Phosphatidylserine (R09035, EC 2.3.1.-). Catalysed by lysophospholipid acyltransferase 5: nes; lysophospholipid acyltransferase 1/2: oys.
- 1-Acyl-sn-glycero-3-phosphoglycerol => Phosphatidylglycerol. Acyl-CoA + 1-Acyl-sn-glycero-3-phosphoglycerol <=> CoA + Phosphatidylglycerol (R09036, EC 2.3.1.-). Catalysed by lysophosphatidylcholine acyltransferase / lyso-PAF acetyltransferase: LPCAT; lysocardiolipin and lysophospholipid acyltransferase: 134744627.

Modules complete in this genome
- Phosphatidylcholine (PC) biosynthesis, choline => PC (M00090)
- Phosphatidylethanolamine (PE) biosynthesis, ethanolamine => PE (M00092)
